isoleucine degradation I

Organism: Sorghum bicolor
Source: SorghumCyc 1.0.1 (computationally predicted pathway/genome database)

Identifier: ILEUDEG-PWY
Pathway class: Isoleucine Degradation
Linked pathways: propionyl-CoA -> propanoyl CoA degradation I
Expected taxonomic range: Eukaryota; Archaea; Bacteria
Evidence: computational

Reactions in order:
1. L-isoleucine + α-ketoglutarate => L-glutamate + 2-keto-3-methyl-valerate (EC 2.6.1.42; BRANCHED-CHAINAMINOTRANSFERILEU-RXN)
   enzyme: branched-chain-amino-acid aminotransferase, putative, expressed, encoded by Sb01g042040.1 (SB01G042040.1), Sb01g042040.2 (SB01G042040.2), Sb01g050250.1 (SB01G050250.1), Sb01g050250.2 (SB01G050250.2), Sb01g029750.1 (SB01G029750.1), Sb01g029750.2 (SB01G029750.2), Sb01g029750.3 (SB01G029750.3), Sb06g025140.1 (SB06G025140.1)
   enzyme: branched-chain-amino-acid transaminase, encoded by Sb09g008180.1 (SB09G008180.1), Sb04g010240.1 (SB04G010240.1), Sb03g000450.1 (SB03G000450.1)
   enzyme: aminotransferase, class IV family protein, expressed, encoded by Sb01g034820.1 (SB01G034820.1), Sb01g034820.2 (SB01G034820.2)
2. 2-keto-3-methyl-valerate + NAD+ + coenzyme A => S-2-methyl-butyryl-CoA + NADH + CO2 (EC 1.2.1.25; 2KETO-3METHYLVALERATE-RXN)
   no enzyme is linked to this step in the database
3. S-2-methyl-butyryl-CoA + FAD => tiglyl-CoA + FADH2 (EC 1.3.99.12; 2-MEBUCOA-FAD-RXN)
   no enzyme is linked to this step in the database
4. tiglyl-CoA + H2O => 2-methyl-3-hydroxybutyryl-CoA (EC 4.2.1.17; TIGLYLCOA-HYDROXY-RXN)
   enzyme: peroxisomal fatty acid beta-oxidation multifunctional protein, putative, expressed, encoded by Sb03g013790.1 (SB03G013790.1), Sb03g013790.2 (SB03G013790.2), Sb03g013790.3 (SB03G013790.3), Sb09g017970.1 (SB09G017970.1), Sb04g010370.1 (SB04G010370.1)
   enzyme: enoyl-CoA hydratase, encoded by Sb04g033140.1 (SB04G033140.1), Sb04g033130.1 (SB04G033130.1), Sb03g044410.1 (SB03G044410.1)
5. NAD+ + 2-methyl-3-hydroxybutyryl-CoA => NADH + 2-methylacetoacetyl-CoA (EC 1.1.1.178; 1.1.1.178-RXN)
   no enzyme is linked to this step in the database
6. 2-methylacetoacetyl-CoA + coenzyme A => propionyl-CoA + acetyl-CoA (EC 2.3.1.9; METHYLACETOACETYLCOATHIOL-RXN)
   no enzyme is linked to this step in the database

Genes (21): Sb01g042040.1, Sb01g042040.2, Sb01g050250.1, Sb01g050250.2, Sb09g008180.1, Sb04g010240.1, Sb03g000450.1, Sb01g029750.1, Sb01g029750.2, Sb01g029750.3, Sb06g025140.1, Sb01g034820.1, Sb01g034820.2, Sb03g013790.1, Sb03g013790.2, Sb03g013790.3, Sb04g033140.1, Sb04g033130.1, Sb03g044410.1, Sb09g017970.1, Sb04g010370.1
